# Protein modification > phosphorylation > TKL protein kinase superfamily > protein kinase (Crinkly-like)

Organism: Sorghum bicolor
Source: MapMan bin assignment (PLAZA 5.0)

Genes assigned to this bin (5):
- LOC8064362 (serine/threonine-protein kinase-like protein CCR4)
- LOC8066976 (putative receptor protein kinase CRINKLY4)
- LOC8071262 (putative serine/threonine-protein kinase-like protein CCR3)
- LOC8071604 (serine/threonine-protein kinase-like protein CCR4)
- LOC8080325 (serine/threonine-protein kinase-like protein CCR4)

Identifier: 18.4.1.26
Parent bin: Protein modification > phosphorylation > TKL protein kinase superfamily
